Lpar1
Organism: Mus musculus (translated from human by orthology)
Modification: phosphorylation
Evidence: text mining, prediction, high-throughput screens or automatic expansion of pathway diagrams; not curated as such by hand; the effect may be indirect
Protein name: Lysophosphatidic acid receptor 1

Proteins and sites reported downstream:
1. Myl12a: Ser20 [REACH; PMID 21302283]
2. Ptk2b: Tyr402 [NCI-PID; PMID 16452634]